TRNA-queuosine biosynthesis in Halomonas heilongjiangensis

Class: tRNA modification. Proteins placed by automatic annotation (unreviewed entries).

Member: preQ1 synthase (EC 1.7.1.13). Genes: queF (C1H66_07520, A0A2N7TPN6)
  7-aminomethyl-7-carbaguanine + 2 NADP(+) = 7-cyano-7-carbaguanine + 2 NADPH + 3 H(+) [RHEA:13409]
Member: tRNA-guanosine(34) preQ1 transglycosylase (EC 2.4.2.29). Genes: tgt (C1H66_17325, A0A2N7TIA2)
  7-aminomethyl-7-carbaguanine + guanosine(34) in tRNA = 7-aminomethyl-7-carbaguanosine(34) in tRNA + guanine [RHEA:24104]
Member: S-adenosylmethionine:tRNA ribosyltransferase-isomerase (EC 2.4.99.17). Genes: queA (C1H66_17320, A0A2N7TI94)
  7-aminomethyl-7-carbaguanosine(34) in tRNA + S-adenosyl-L-methionine = epoxyqueuosine(34) in tRNA + adenine + L-methionine + 2 H(+) [RHEA:32155]
Member: epoxyqueuosine reductase (EC 1.17.99.6). Genes: queG (C1H66_11425, A0A2N7TM65)
  epoxyqueuosine(34) in tRNA + AH2 = queuosine(34) in tRNA + A + H2O [RHEA:32159]
